One subsystem of AGORA2 Klebsiella pneumoniae ERR2221116, a genome-scale metabolic model of Klebsiella pneumoniae ERR2221116, version 2.01: 3 reactions and 2 genes.
Reactions are grouped by the subsystem they have in other AGORA2 strains.

1. 6, 7-Dihydropteridine Reductase, EC 1.5.1.34
   6,7-dihydrobiopterin + H+ + NADH → NAD+ + 5,6,7,8-tetrahydrobiopterin  (cytoplasm)
   Genes: ERR2221116.contigs.RAST.CDS.2786

2. GTP Cyclohydrolase I, EC 3.5.4.16
   GTP + H2O → 7,8-dihydroneopterin 3-triphosphate(4-) + Formate + H+  (cytoplasm)
   Genes: ERR2221116.contigs.RAST.CDS.4118

3. NADPH:6, 7-Dihydropteridine Oxidoreductase Ec:1.5.1.34
   6,7-dihydrobiopterin + H+ + NADPH → NADP+ + 5,6,7,8-tetrahydrobiopterin  (cytoplasm)
   Genes: ERR2221116.contigs.RAST.CDS.2786

Genes: ERR2221116.contigs.RAST.CDS.2786, ERR2221116.contigs.RAST.CDS.4118

Subsystem: Tetrahydrobiopterin metabolism